Isopentenyl diphosphate biosynthesis via DXP pathway in Spiroplasma apis B31

Class: Isoprenoid biosynthesis. Proteins placed by automatic annotation (unreviewed entries).

Sub-pathway: isopentenyl diphosphate from 1-deoxy-D-xylulose 5-phosphate
Step 1 of 6: 1-deoxy-D-xylulose-5-phosphate reductoisomerase (EC 1.1.1.267). Genes: dxr (SAPIS_v1c07090, V5RJ32)
  2-C-methyl-D-erythritol 4-phosphate + NADP(+) = 1-deoxy-D-xylulose 5-phosphate + NADPH + H(+) [RHEA:13717]
Step 4 of 6: 2-C-methyl-D-erythritol 2,4-cyclodiphosphate synthase (EC 4.6.1.12). Genes: ispF (SAPIS_v1c09710, V5RL11)
  4-CDP-2-C-methyl-D-erythritol 2-phosphate = 2-C-methyl-D-erythritol 2,4-cyclic diphosphate + CMP [RHEA:23864]
Step 5 of 6: (E)-4-hydroxy-3-methylbut-2-enyl-diphosphate synthase (flavodoxin) (EC 1.17.7.3). Genes: ispG (SAPIS_v1c02830, V5RHW2)
  (2E)-4-hydroxy-3-methylbut-2-enyl diphosphate + oxidized [flavodoxin] + H2O + 2 H(+) = 2-C-methyl-D-erythritol 2,4-cyclic diphosphate + reduced [flavodoxin] [RHEA:43604]
Step 6 of 6: 4-hydroxy-3-methylbut-2-enyl diphosphate reductase (EC 1.17.7.4). Genes: ispH (SAPIS_v1c06890, V5RJ17)
  dimethylallyl diphosphate + 2 oxidized [2Fe-2S]-[ferredoxin] + H2O = (2E)-4-hydroxy-3-methylbut-2-enyl diphosphate + 2 reduced [2Fe-2S]-[ferredoxin] + 2 H(+) [RHEA:24825]
  isopentenyl diphosphate + 2 oxidized [2Fe-2S]-[ferredoxin] + H2O = (2E)-4-hydroxy-3-methylbut-2-enyl diphosphate + 2 reduced [2Fe-2S]-[ferredoxin] + 2 H(+) [RHEA:24488]
